L-histidine biosynthesis in Caballeronia glebae

Class: Amino-acid biosynthesis. Proteins placed by automatic annotation (unreviewed entries).

Sub-pathway: L-histidine from 5-phospho-alpha-D-ribose 1-diphosphate
Step 1 of 9: ATP phosphoribosyltransferase (EC 2.4.2.17). Genes: hisG (AWB82_03538, A0A158B535)
  1-(5-phospho-beta-D-ribosyl)-ATP + diphosphate = 5-phospho-alpha-D-ribose 1-diphosphate + ATP [RHEA:18473]
Step 2 of 9: phosphoribosyl-ATP diphosphatase (EC 3.6.1.31). Genes: hisE (AWB82_03547, A0A158B5B2)
  1-(5-phospho-beta-D-ribosyl)-ATP + H2O = 1-(5-phospho-beta-D-ribosyl)-5'-AMP + diphosphate + H(+) [RHEA:22828]
Step 3 of 9: phosphoribosyl-AMP cyclohydrolase (EC 3.5.4.19); phosphoribosyl-ATP diphosphatase (EC 3.6.1.31). Genes: hisI (AWB82_03546, A0A158B550)
  1-(5-phospho-beta-D-ribosyl)-5'-AMP + H2O = 1-(5-phospho-beta-D-ribosyl)-5-[(5-phospho-beta-D-ribosylamino)methylideneamino]imidazole-4-carboxamide [RHEA:20049]
  1-(5-phospho-beta-D-ribosyl)-ATP + H2O = 1-(5-phospho-beta-D-ribosyl)-5'-AMP + diphosphate + H(+) [RHEA:22828]
Step 4 of 9: 1-(5-phosphoribosyl)-5-[(5-phosphoribosylamino)methylideneamino]imidazole-4-carboxamide isomerase (EC 5.3.1.16). Genes: hisA (AWB82_03544, A0A158B5F3)
  1-(5-phospho-beta-D-ribosyl)-5-[(5-phospho-beta-D-ribosylamino)methylideneamino]imidazole-4-carboxamide = 5-[(5-phospho-1-deoxy-D-ribulos-1-ylimino)methylamino]-1-(5-phospho-beta-D-ribosyl)imidazole-4-carboxamide [RHEA:15469]
Step 5 of 9: imidazole glycerol-phosphate synthase (EC 4.3.2.10). Genes: hisF (AWB82_03545, A0A158B5A5)
  5-[(5-phospho-1-deoxy-D-ribulos-1-ylimino)methylamino]-1-(5-phospho-beta-D-ribosyl)imidazole-4-carboxamide + L-glutamine = D-erythro-1-(imidazol-4-yl)glycerol 3-phosphate + 5-amino-1-(5-phospho-beta-D-ribosyl)imidazole-4-carboxamide + L-glutamate + H(+) [RHEA:24793]
Step 5 of 9: imidazole glycerol-phosphate synthase (EC 4.3.2.10); glutaminase (EC 3.5.1.2). Genes: hisH (AWB82_03543, A0A158B551)
  5-[(5-phospho-1-deoxy-D-ribulos-1-ylimino)methylamino]-1-(5-phospho-beta-D-ribosyl)imidazole-4-carboxamide + L-glutamine = D-erythro-1-(imidazol-4-yl)glycerol 3-phosphate + 5-amino-1-(5-phospho-beta-D-ribosyl)imidazole-4-carboxamide + L-glutamate + H(+) [RHEA:24793]
  L-glutamine + H2O = L-glutamate + NH4(+) [RHEA:15889]
Step 6 of 9: imidazoleglycerol-phosphate dehydratase (EC 4.2.1.19). Genes: hisB (AWB82_03541, A0A158B775)
  D-erythro-1-(imidazol-4-yl)glycerol 3-phosphate = 3-(imidazol-4-yl)-2-oxopropyl phosphate + H2O [RHEA:11040]
Step 7 of 9: histidinol-phosphate transaminase (EC 2.6.1.9). Genes: hisC (AWB82_03540, A0A158B5M1), hisC (AWB82_05126, A0A158C8Y9)
  L-histidinol phosphate + 2-oxoglutarate = 3-(imidazol-4-yl)-2-oxopropyl phosphate + L-glutamate [RHEA:23744]
Step 9 of 9: histidinol dehydrogenase (EC 1.1.1.23). Genes: hisD (AWB82_03539, A0A158B593)
  L-histidinol + 2 NAD(+) + H2O = L-histidine + 2 NADH + 3 H(+) [RHEA:20641]

Not placed at a step:
Other members. Genes: hisZ (AWB82_06594, A0A158DCF8)
